Organism: Lonicera japonica
Source: MapMan bin assignment (PLAZA 5.0)

Genes assigned to this bin (1):
- Lj7P462T29

MapMan bin: RNA processing > organelle machinery > RNA modification > C-to-U RNA editing > PPR-type RNA editing factor activities > RNA editing factor (MEF29)
Identifier: 16.11.3.3.4.22
Parent bin: RNA processing > organelle machinery > RNA modification > C-to-U RNA editing > PPR-type RNA editing factor activities
